Lhx5
Organism: Mus musculus (translated from human by orthology)
Evidence: text mining, prediction, high-throughput screens or automatic expansion of pathway diagrams; not curated as such by hand
Identifier: P61375
Protein name: LIM/homeobox protein Lhx5

Text-mined or predicted regulation:
- Transcription factors without a cited paper, each regulates transcription of Lhx5: Cbx2, Pcgf2 [ReMap, DoRothEA confidence D]; Cebpa, Ctcf, Egr1, Esr1, Hnf4a, Prdm14, Sox2 [PAZAR, DoRothEA confidence D]; Ctbp2, Suz12, Tcf12 [ENCODE-proximal]